Bacterial invasion of epithelial cells - Trichoplusia ni (cabbage looper)
KEGG pathway tnl05100
Organism: Trichoplusia ni (cabbage looper) (Eukaryotes > Animals > Insects > Lepidoptera)
Projected from a reference pathway through KEGG orthologs, so not all of it need apply to this organism.
Class: Human Diseases > Infectious disease: bacterial

[Interactions and regulation (reference wiring, genes placed by orthology)]
- Key: -> activation, -| inhibition, => induced expression, =| repressed expression, --- binding, -+- dissociation, ..> indirect effect, -/- lost interaction, ... state change.
- arm is linked to alpha-Cat (relation type not given)
- Src64B -> Cortactin; Fak
- Cortactin -> shi/113507118 [DNM1_3]
- mys -> Ilk
- Ilk phosphorylates Pax
- Pax -> A1 group (A1, A2, 113506179 [ACTB_G1], 113507353 [ACTB_G1], 113507354 [ACTB_G1])
- Pi3K21B/Pi3K92E -> Cdc42
- Cdc42 -> 113493049 [WASL]
- 113493049 [WASL] -> Arp2 group (Arp2, Arp3, Arpc5, Arpc4, Arpc3A, Arpc1, Arpc2, 113506942 [ARPC1A_B])
- Arp2 group -> A1 group
- Crk -> mbc
- mbc -> RhoL/Mtl/113494689 [RAC1]
- Ced-12 -> mbc
- Rho1 -> A1 group
- Vinc -> A1 group

[Genes]
- arm (113504439): armadillo segment polarity protein isoform X1 [K02105]
- alpha-Cat (113508873): catenin alpha isoform X1 [K05691]
- Pi3K21B (113497575): phosphatidylinositol 3-kinase regulatory subunit gamma [K02649]
- Pi3K92E (113504471): phosphatidylinositol 4,5-bisphosphate 3-kinase catalytic subunit delta isoform [K00922; EC 2.7.1.153]
- Crk (113497932): adapter molecule Crk isoform X1 [K04438]
- mbc (113495489): dedicator of cytokinesis protein 1 isoform X1 [K13708]
- Cdc42 (113495620): cdc42 homolog [K04393]
- RhoL (113492716): ras-like GTP-binding protein RhoL [K04392]
- 113494689: ras-related protein Rac1 [K04392]
- Mtl (113505956): ras-related C3 botulinum toxin substrate 1 [K04392]
- 113493049: neural Wiskott-Aldrich syndrome protein-like [K23612]
- Arp2 (113505197): actin-related protein 2 [K17260]
- Arp3 (113504416): actin-related protein 3 [K18584]
- Arpc1 (113498046): actin-related protein 2/3 complex subunit 1A-B-like [K05757]
- 113506942: LOW QUALITY PROTEIN: actin-related protein 2/3 complex subunit 1A-B-like [K05757]
- Arpc2 (113507627): actin-related protein 2/3 complex subunit 2 [K05758]
- Arpc3A (113503053): actin-related protein 2/3 complex subunit 3 [K05756]
- Arpc4 (113493796): actin-related protein 2/3 complex subunit 4 [K05755]
- Arpc5 (113501473): actin-related protein 2/3 complex subunit 5-B [K05754]
- A1 (113495705): actin, muscle [K05692]
- A2 (113501708): actin, muscle-type A2 [K05692]
- 113506179: actin, cytoplasmic A3a [K05692]
- 113507353: actin-5C [K05692]
- 113507354: actin, cytoplasmic A3a [K05692]
- Septin1 (113502968): septin-1 [K16942]
- Septin2 (113502852): septin-2 [K16939]
- 113506499: septin-2-like [K16939]
- Cbl (113505180): E3 ubiquitin-protein ligase CBL-B-B isoform X1 [K04707; EC 2.3.2.27]
- Shc (113496933): SHC-transforming protein 1 [K06279]
- shi (113492527): LOW QUALITY PROTEIN: dynamin-like [K01528; EC 3.6.5.5]
- 113507118: LOW QUALITY PROTEIN: dynamin-like [K01528; EC 3.6.5.5]
- Chc (113493842): clathrin heavy chain isoform X1 [K04646]
- 113500964: caveolin-3-like [K12959]
- Cortactin (113499222): src substrate cortactin isoform X1 [K06106]
- Src64B (113497265): tyrosine-protein kinase Src64B isoform X1 [K05704; EC 2.7.10.2]
- Fak (113494203): focal adhesion kinase 1 isoform X1 [K05725; EC 2.7.10.2]
- Pax (113506681): paxillin isoform X1 [K05760]
- mys (113504609): integrin beta-PS [K05719]
- Ilk (113497766): integrin-linked protein kinase [K06272; EC 2.7.11.1]
- 113502001: mitotic spindle assembly checkpoint protein MAD2B-like [K13728]
- Ced-12 (113497273): engulfment and cell motility protein 1 [K12366]
- Rho1 (113503427): ras-like GTP-binding protein Rho1 isoform X1 [K04513]
- Vinc (113497872): vinculin [K05700]
